Organism: Temperatibacter marinus NBRC 110045, genome GCF_031598375.1 (Alphaproteobacteria); 22 of 26 orthologous groups of one pathway present.

- AlaS, Alanyl-tRNA synthetase (COG0013; EC 6.1.1.7): QGN29_RS11380 (WP_310797986.1, 883 aa)
- ArgS, Arginyl-tRNA synthetase (COG0018; EC 6.1.1.19): QGN29_RS13850 (WP_310798467.1, 576 aa)
- AspS, Aspartyl-tRNA synthetase (COG0173; EC 6.1.1.12): QGN29_RS11540 (WP_310798018.1, 593 aa)
- CysS, Cysteinyl-tRNA synthetase (COG0215; EC 6.1.1.16): QGN29_RS11055 (WP_310797921.1, 442 aa)
- GatA, Asp-tRNAAsn/Glu-tRNAGln amidotransferase A subunit or related amidase (COG0154; EC 6.3.5.7): QGN29_RS06535 (WP_310799895.1, 543 aa), QGN29_RS12955 (WP_310798290.1, 495 aa)
- GatB, Asp-tRNAAsn/Glu-tRNAGln amidotransferase B subunit (COG0064): QGN29_RS12950 (WP_310798289.1, 488 aa)
- GatC, Asp-tRNAAsn/Glu-tRNAGln amidotransferase C subunit (COG0721): QGN29_RS12960 (WP_310798291.1, 96 aa)
- GlyS, Glycyl-tRNA synthetase beta subunit (COG0751; EC 6.1.1.14): QGN29_RS06235 (WP_310799835.1, 676 aa)
- GlyQ, Glycyl-tRNA synthetase alpha subunit (COG0752; EC 6.1.1.14): QGN29_RS06230 (WP_310800024.1, 285 aa)
- HisS, Histidyl-tRNA synthetase (COG0124; EC 6.1.1.21): QGN29_RS07360 (WP_310797207.1, 415 aa)
- IleS, Isoleucyl-tRNA synthetase (COG0060; EC 6.1.1.5): QGN29_RS08605 (WP_310797447.1, 946 aa)
- LeuS, Leucyl-tRNA synthetase (COG0495; EC 6.1.1.4): QGN29_RS04820 (WP_310799550.1, 852 aa)
- LysS, Lysyl-tRNA synthetase (class I) (COG1384; EC 6.1.1.6): QGN29_RS04430 (WP_310799472.1, 523 aa)
- MetG, Methionyl-tRNA synthetase (COG0143; EC 6.1.1.10): QGN29_RS11905 (WP_310798091.1, 515 aa)
- PheS, Phenylalanyl-tRNA synthetase alpha subunit (COG0016; EC 6.1.1.20): QGN29_RS04940 (WP_310799575.1, 362 aa)
- PheT, Phenylalanyl-tRNA synthetase beta subunit (COG0072; EC 6.1.1.20): QGN29_RS04945 (WP_310799576.1, 794 aa)
- ProS, Prolyl-tRNA synthetase (COG0442; EC 6.1.1.15): QGN29_RS12635 (WP_310798233.1, 435 aa)
- SerS, Seryl-tRNA synthetase (COG0172; EC 6.1.1.11): QGN29_RS13805 (WP_310798458.1, 424 aa)
- TrpS, Tryptophanyl-tRNA synthetase (COG0180; EC 6.1.1.2): QGN29_RS05060 (WP_310799599.1, 337 aa)
- TyrS, Tyrosyl-tRNA synthetase (COG0162; EC 6.1.1.1): QGN29_RS11725 (WP_310798055.1, 413 aa)
- ThrS, Threonyl-tRNA synthetase (COG0441; EC 6.1.1.3): QGN29_RS03220 (WP_310799232.1, 661 aa)
- ValS, Valyl-tRNA synthetase (COG0525; EC 6.1.1.9): QGN29_RS09450 (WP_310797607.1, 888 aa)
Not found in this genome: AsnS (COG0017), GRS1 (COG0423), LysU (COG1190), SepRS (COG2024)

Pathway or system: Aminoacyl-tRNA synthetases.
